A KEGG organism pathway
Organism: Rickettsiales bacterium Ac37b (Prokaryotes > Bacteria > Alphaproteobacteria > unclassified Rickettsiales)
The steps and any description are KEGG's general ones. This genome's genes are matched to them by orthology.

## Genes
* NOVO_02550: flagellar hook-basal body protein FliE [K02408]
* fliF (NOVO_05280): Flagellar M-ring protein [K02409]
* fliG (NOVO_05275): Flagellar motor switch protein FliG [K02410]
* NOVO_05270: flagellar assembly protein H [K02411]
* fliI (NOVO_07225): Flagellum-specific ATP synthase [K02412; EC 7.4.2.8]
* fliL (NOVO_01455): Flagellar FliL protein [K02415]
* fliM (NOVO_01450): Flagellar motor switch protein FliM [K02416]
* fliN (NOVO_05265): Flagellar motor switch protein FliN [K02417]
* NOVO_08995: flagellar biosynthetic protein FliO [K02418]
* fliP (NOVO_09000): Flagellar biosynthetic protein fliP precursor [K02419]
* fliQ (NOVO_02555): Flagellar biosynthetic protein FliQ [K02420]
* NOVO_07575: flagellar biosynthesis protein FliR [K02421]
* flhA (NOVO_01015): Flagellar biosynthesis protein flhA [K02400]
* flhB (NOVO_08670): Flagellar biosynthetic protein flhB [K02401]
* NOVO_04040: flagellar basal body P-ring biosynthesis protein FlgA [K02386]
* flgC (NOVO_02545): Putative proximal rod protein [K02388]
* flgD (NOVO_02310): Basal-body rod modification protein flgD [K02389]
* flgE (NOVO_02305): Flagellar hook protein flgE [K02390]
* NOVO_05070: flagellar hook protein FlgE [K02390]
* flgG_1 (NOVO_01460): Distal rod protein [K02391]
* flgG_2 (NOVO_01465): Distal rod protein [K02392]
* flgH (NOVO_04045): Basal body L-ring protein [K02393]
* flgI (NOVO_08235): Basal body P-ring protein [K02394]
* flgK (NOVO_08220): Flagellar hook-associated protein 1 [K02396]
* NOVO_08215: flagellar hook-associated protein FlgL [K02397]
* fliC (NOVO_07435): A-type flagellin [K02406]
* fliD (NOVO_00610): Flagellar cap protein [K02407]
* NOVO_00605: flagellar protein FliS [K02422]
* motA (NOVO_06065): Chemotaxis protein MotA [K02556]
* motB (NOVO_06060): Chemotaxis protein MotB [K02557]
* sigA (NOVO_06555): Sigma-70 [K03086]
* NOVO_02420: RNA polymerase factor sigma-54 [K03092]

This pathway is Flagellar assembly - Rickettsiales bacterium Ac37b.
KEGG pathway rbt02040
Class: Cellular Processes > Cell motility
